A KEGG organism pathway
Organism: Herbaspirillum huttiense (Prokaryotes > Bacteria > Betaproteobacteria > Herbaspirillum)
The steps and any description are KEGG's general ones. This genome's genes are matched to them by orthology.
Only part of this genome's gene assignments is listed here.

## Reactions
- L-Glutamate => L-Glutamyl 5-phosphate. ATP + L-Glutamate <=> ADP + L-Glutamyl 5-phosphate (R00239, EC 2.7.2.11). Catalysed by glutamate 5-kinase: E2K99_02105.
- L-Glutamyl 5-phosphate => L-Glutamate 5-semialdehyde. L-Glutamate 5-semialdehyde + Orthophosphate + NADP+ <=> L-Glutamyl 5-phosphate + NADPH + H+ (R03313, EC 1.2.1.41). Catalysed by glutamate-5-semialdehyde dehydrogenase: E2K99_03310.

The pathway described above: Carbapenem biosynthesis - Herbaspirillum huttiense
KEGG pathway hhf00332
Class: Metabolism > Biosynthesis of other secondary metabolites

Carbapenems are broad-spectrum beta-lactam antibiotics, which are often considered as the antibiotics of last resort. A naturally occurring carbapenem, thienamycin, was first discovered in Streptomyces cattleya. This diagram shows how a simple carbapenem, carbapenem-3-carboxylate, is synthesized from malonyl-CoA and pyrroline-5-carboxylate. For structurally complex carbapenems, such as thienamycin, olivanic acid, epi-thienamycin and carbapenems of the OA-6129 group, uncertainty remains about the mechanism and timing for the inversion of the C-5 carbapenam bridgehead, the desaturation of the C-2/C-3 bond and the attachment of the C-2 and C-6 side chains.
